EMBL GEMs Sphingopyxis granuli TFA: Threonine and Lysine Metabolism
Organism: Sphingopyxis granuli TFA
13 reactions and 18 genes.
The model file names no subsystems; reactions are grouped by the subsystem or pathway that their identifiers have in BiGG, VMH, KEGG or MetaCyc, so a group may be only a fragment of its pathway.

- L-Aspartate + ATP <=> 4-Phospho-L-aspartate + ADP in the cytosol. Aspartate kinase (EC 2.7.2.4), encoded by WP_067182303.1 or WP_067183861.1.
- L-Aspartate 4-semialdehyde + NADP+ + Phosphate <=> 4-Phospho-L-aspartate + H+ + NADPH in the cytosol. Aspartate-semialdehyde dehydrogenase (EC 1.2.1.11), encoded by WP_067180899.1.
- L-Allo-threonine + NADP+ <=> L-2-Amino-3-oxobutanoate + H+ + NADPH in the cytosol. L-allo-threonine dehydrogenase (EC 1.1.1.381), encoded by WP_067182837.1.
- L-Homoserine + NADP+ <=> L-Aspartate 4-semialdehyde + H+ + NADPH in the cytosol. Homoserine dehydrogenase (NADPH) (EC 1.1.1.3), encoded by WP_067186399.1.
- L-Aspartate 4-semialdehyde + Pyruvate => 2,3-Dihydrodipicolinate + H+ + 2 H2O in the cytosol. Dihydrodipicolinate synthase, encoded by WP_067181420.1 or WP_067184877.1.
- 2,3-Dihydrodipicolinate + H+ + NADPH => NADP+ + 2,3,4,5-Tetrahydrodipicolinate in the cytosol. Dihydrodipicolinate reductase (NADPH) (EC 1.3.1.26), encoded by WP_067180568.1.
- H2O + Succinyl-CoA + 2,3,4,5-Tetrahydrodipicolinate => CoA + N-Succinyl-2-L-amino-6-oxoheptanedioate in the cytosol. Tetrahydrodipicolinate succinylase (EC 2.3.1.117), encoded by WP_067180108.1.
- 2-Oxoglutarate + N-Succinyl-LL-2,6-diaminoheptanedioate <=> L-Glutamate + N-Succinyl-2-L-amino-6-oxoheptanedioate in the cytosol. Succinyldiaminopimelate transaminase (EC 2.6.1.17), encoded by WP_067183458.1.
- ATP + L-Homoserine => ADP + H+ + O-Phospho-L-homoserine in the cytosol. Homoserine kinase (EC 2.7.1.39), encoded by WP_067183015.1.
- H2O + O-Phospho-L-homoserine => Phosphate + L-Threonine in the cytosol. Threonine synthase (EC 4.2.3.1), encoded by WP_067187112.1.
- H2O + N-Succinyl-LL-2,6-diaminoheptanedioate => LL-2,6-Diaminoheptanedioate + Succinate in the cytosol. Succinyl-diaminopimelate desuccinylase (EC 3.5.1.18), encoded by WP_067180571.1 or WP_067183589.1 or WP_067186857.1.
- LL-2,6-Diaminoheptanedioate <=> Meso-2,6-Diaminoheptanedioate in the cytosol. Diaminopimelate epimerase (EC 5.1.1.7), encoded by WP_067180881.1.
- Meso-2,6-Diaminoheptanedioate + H+ => CO2 + L-Lysine in the cytosol. Diaminopimelate decarboxylase (EC 4.1.1.20), encoded by WP_067184526.1 or WP_067185858.1.